L-valine degradation in Genlisea aurea

Class: Amino-acid degradation. Proteins placed by automatic annotation (unreviewed entries).

Member: 3-hydroxyisobutyrate dehydrogenase (EC 1.1.1.31). Genes: M569_04714 (S8E2Y2)
  3-hydroxy-2-methylpropanoate + NAD(+) = 2-methyl-3-oxopropanoate + NADH + H(+) [RHEA:17681]
